Pathway: Lysine degradation - Salinispora arenicola
KEGG pathway saq00310
Organism: Salinispora arenicola (Prokaryotes > Bacteria > Actinomycetota > Salinispora)
Projected from a reference pathway through KEGG orthologs, so not all of it need apply to this organism.
Class: Metabolism > Amino acid metabolism

## Reactions
5-Oxopentanoate <=> Glutarate. 5-Oxopentanoate + NAD+ + H2O <=> Glutarate + NADH + H+ (R02401, EC 1.2.1.20). Catalysed by succinate-semialdehyde dehydrogenase / glutarate-semialdehyde dehydrogenase: Sare_1725.
Glutaryl-CoA => Crotonoyl-CoA. Glutaryl-CoA + Electron-transferring flavoprotein <=> Crotonoyl-CoA + Reduced electron-transferring flavoprotein + CO2 (R02488, EC 1.3.8.6). Catalysed by glutaryl-CoA dehydrogenase: Sare_0517.
Crotonoyl-CoA => (S)-3-Hydroxybutanoyl-CoA. (S)-3-Hydroxybutanoyl-CoA <=> Crotonoyl-CoA + H2O (R03026, EC 4.2.1.17). Catalysed by enoyl-CoA hydratase: Sare_1099.
Acetoacetyl-CoA => Acetyl-CoA. 2 Acetyl-CoA <=> CoA + Acetoacetyl-CoA (R00238, EC 2.3.1.9). Catalysed by acetyl-CoA C-acetyltransferase: Sare_0148, Sare_0851, Sare_2841, Sare_3991.
Enzyme N6-(dihydrolipoyl)lysine => Enzyme N6-(lipoyl)lysine. Enzyme N6-(dihydrolipoyl)lysine + NAD+ <=> Enzyme N6-(lipoyl)lysine + NADH + H+ (R07618, EC 1.8.1.4). Catalysed by dihydrolipoyl dehydrogenase: Sare_3551.
L-Lysine <=> (3S)-3,6-Diaminohexanoate (R00461, EC 5.4.3.2). Catalysed by lysine 2,3-aminomutase: Sare_2381.
(3S)-3,6-Diaminohexanoate <=> (3S,5S)-3,5-Diaminohexanoate (R03275, EC 5.4.3.3). Catalysed by beta-lysine 5,6-aminomutase alpha subunit: Sare_2384; beta-lysine 5,6-aminomutase beta subunit: Sare_2385.
(3S,5S)-3,5-Diaminohexanoate <=> (S)-5-Amino-3-oxohexanoic acid. (3S,5S)-3,5-Diaminohexanoate + H2O + NAD+ <=> (S)-5-Amino-3-oxohexanoic acid + Ammonia + NADH + H+ (R03349, EC 1.4.1.11). Catalysed by L-erythro-3,5-diaminohexanoate dehydrogenase: Sare_2382.
(S)-5-Amino-3-oxohexanoic acid => Acetoacetate + L-3-Aminobutyryl-CoA. (S)-5-Amino-3-oxohexanoic acid + Acetyl-CoA <=> L-3-Aminobutyryl-CoA + Acetoacetate (R10564, EC 2.3.1.247). Catalysed by 3-keto-5-aminohexanoate cleavage enzyme: Sare_0377.
L-3-Aminobutyryl-CoA => Crotonoyl-CoA. L-3-Aminobutyryl-CoA <=> Crotonoyl-CoA + Ammonia (R03030, EC 4.3.1.14). Catalysed by 3-aminobutyryl-CoA ammonia-lyase: Sare_2386.
L-Lysine => N6-(L-1,3-Dicarboxypropyl)-L-lysine. N6-(L-1,3-Dicarboxypropyl)-L-lysine + NAD+ + H2O <=> L-Lysine + 2-Oxoglutarate + NADH + H+ (R00715, EC 1.5.1.7). Catalysed by saccharopine dehydrogenase (NAD+, L-lysine forming): Sare_1048.
D-Lysine <=> (2R,5S)-2,5-Diaminohexanoate (R02852, EC 5.4.3.3). Catalysed by beta-lysine 5,6-aminomutase alpha subunit: Sare_2384; beta-lysine 5,6-aminomutase beta subunit: Sare_2385.
4-Trimethylammoniobutanal => 4-Trimethylammoniobutanoate. 4-Trimethylammoniobutanal + NAD+ + H2O <=> 4-Trimethylammoniobutanoate + NADH + H+ (R03283, EC 1.2.1.3). Catalysed by aldehyde dehydrogenase (NAD+): Sare_0238, Sare_0771, Sare_2802.

## Compounds on the reference map, across all species
Acetyl-CoA; 2-Oxoglutarate; Glycine; Succinate; L-Lysine; Thiamin diphosphate; Butanoyl-CoA; Acetoacetate; 2-Oxoadipate; Acetoacetyl-CoA; L-Pipecolate; 5-Aminopentanoate; N6-(L-1,3-Dicarboxypropyl)-L-lysine; (S)-2,3,4,5-Tetrahydropyridine-2-carboxylate; Carnitine; Glutarate; Glutaryl-CoA; D-Lysine; Crotonoyl-CoA; L-2-Aminoadipate; 5-Aminopentanamide; (R)-2-Hydroxyglutarate; (3S)-3,6-Diaminohexanoate; (S)-3-Hydroxybutanoyl-CoA; 4-Trimethylammoniobutanal; 4-Trimethylammoniobutanoate; (3S,5S)-3,5-Diaminohexanoate; Procollagen 5-hydroxy-L-lysine; (3S)-3-Hydroxy-N6,N6,N6-trimethyl-L-lysine; Cadaverine; Protein lysine; N6-Acetyl-L-lysine; 5-Acetamidopentanoate; (S)-2-Hydroxyglutarate; 6-Amino-2-oxohexanoate; 5-Oxopentanoate; 5-Phosphooxy-L-lysine; (S)-5-Amino-3-oxohexanoic acid; N6,N6,N6-Trimethyl-L-lysine; D-Lysopine; L-2-Aminoadipate 6-semialdehyde; Delta1-Piperideine-2-carboxylate; 5-(D-Galactosyloxy)-L-lysine-procollagen; (2R,5S)-2,5-Diaminohexanoate; L-3-Aminobutyryl-CoA; Protein N6-methyl-L-lysine; Protein N6,N6-dimethyl-L-lysine; Protein N6,N6,N6-trimethyl-L-lysine; 6-Acetamido-2-oxohexanoate; 2-Amino-5-oxohexanoate; [Dihydrolipoyllysine-residue succinyltransferase] S-glutaryldihydrolipoyllysine; 5-Aminopentanal; Enzyme N6-(lipoyl)lysine; Enzyme N6-(dihydrolipoyl)lysine; L-Hydroxylysine; 4-Carboxy-1-hydroxybutyryl-ThPP

## Related pathways
Citrate cycle (TCA cycle); Lysine biosynthesis; Penicillin and cephalosporin biosynthesis; Biotin metabolism
